A KEGG organism pathway
Organism: Mycoplasma phocoenae (Prokaryotes > Bacteria > Mycoplasmatota > Mycoplasma)
Projected from a reference pathway through KEGG orthologs, so not all of it need apply to this organism.
Only part of this genome's gene assignments is listed here.

## Genes
  atpF (HGG69_01530): F-type H+-transporting ATPase subunit b [K02109]
  atpE (HGG69_01525): F-type H+-transporting ATPase subunit c [K02110]
  atpD (HGG69_01550): F-type H+/Na+-transporting ATPase subunit beta [K02112; EC 7.1.2.2, 7.2.2.1]
  atpG (HGG69_01545): F-type H+-transporting ATPase subunit gamma [K02115]

This pathway is Oxidative phosphorylation - Mycoplasma phocoenae.
KEGG pathway mphe00190
Class: Metabolism > Energy metabolism

## Modules complete in this genome
  F-type ATPase, prokaryotes and chloroplasts (M00157)
